Tricarboxylic acid cycle in Branchiibius hedensis

Class: Carbohydrate metabolism. Proteins placed by automatic annotation (unreviewed entries).

Sub-pathway: (S)-malate from fumarate
Step 1 of 1: fumarate hydratase (EC 4.2.1.2). Genes: fumC (SAMN04489750_3550, A0A2Y9A1T5)
  (S)-malate = fumarate + H2O [RHEA:12460]

Sub-pathway: isocitrate from oxaloacetate
Step 1 of 2: citrate synthase (unknown stereospecificity) (EC 2.3.3.16); citrate (Si)-synthase (EC 2.3.3.1). Genes: SAMN04489750_0740 (A0A2Y8ZQ90), SAMN04489750_0388 (A0A2Y8ZT77)
  oxaloacetate + acetyl-CoA + H2O = citrate + CoA + H(+) [RHEA:16845]
Step 2 of 2: aconitate hydratase (EC 4.2.1.3). Genes: SAMN04489750_1008 (A0A2Y9BTA7)
  citrate = D-threo-isocitrate [RHEA:10336]

Sub-pathway: succinyl-CoA from 2-oxoglutarate (dehydrogenase route)
Step 1 of 1: dihydrolipoyllysine-residue succinyltransferase (EC 2.3.1.61); oxoglutarate dehydrogenase (succinyl-transferring) (EC 1.2.4.2). Genes: SAMN04489750_0537 (A0A2Y8ZN91)
  N(6)-[(R)-dihydrolipoyl]-L-lysyl-[protein] + succinyl-CoA = N(6)-[(R)-S(8)-succinyldihydrolipoyl]-L-lysyl-[protein] + CoA [RHEA:15213]
  N(6)-[(R)-lipoyl]-L-lysyl-[protein] + 2-oxoglutarate + H(+) = N(6)-[(R)-S(8)-succinyldihydrolipoyl]-L-lysyl-[protein] + CO2 [RHEA:12188]

Sub-pathway: succinate from succinyl-CoA (ligase route)
Step 1 of 1: succinate--CoA ligase (ADP-forming) (EC 6.2.1.5); succinate--CoA ligase (GDP-forming) (EC 6.2.1.4). Genes: sucC (SAMN04489750_2307, A0A2Y8ZSN4), sucD (SAMN04489750_2306, A0A2Y9C1V0)
  succinate + ATP + CoA = succinyl-CoA + ADP + phosphate [RHEA:17661]
  GTP + succinate + CoA = succinyl-CoA + GDP + phosphate [RHEA:22120]

Not placed at a step:
Other members. Genes: SAMN04489750_0741 (A0A2Y8ZT99)
